A KEGG organism pathway
Organism: Shewanella loihica (Prokaryotes > Bacteria > other Gammaproteobacteria > Shewanella)
Derived from the reference map by orthology, which does not show that the pathway is active here.

## Reactions
  Propenoyl-CoA <=> 3-Hydroxypropionyl-CoA. 3-Hydroxypropionyl-CoA <=> Propenoyl-CoA + H2O (R03045, EC 4.2.1.17). Catalysed by 3-hydroxyacyl-CoA dehydrogenase / enoyl-CoA hydratase / 3-hydroxybutyryl-CoA epimerase: Shew_2425; 3-hydroxyacyl-CoA dehydrogenase / enoyl-CoA hydratase / 3-hydroxybutyryl-CoA epimerase / enoyl-CoA isomerase: Shew_0019.
  3-Oxopropanoate => Acetyl-CoA. 3-Oxopropanoate + CoA + NAD+ <=> Acetyl-CoA + CO2 + NADH + H+ (R00705, EC 1.2.1.18, 1.2.1.27). Catalysed by malonate-semialdehyde dehydrogenase (acetylating) / methylmalonate-semialdehyde dehydrogenase: Shew_0965, Shew_1668.
  3-Oxopropanoate => Acetyl-CoA. 3-Oxopropanoate + CoA + NADP+ <=> Acetyl-CoA + CO2 + NADPH + H+ (R00706, EC 1.2.1.18). Catalysed by malonate-semialdehyde dehydrogenase (acetylating) / methylmalonate-semialdehyde dehydrogenase: Shew_0965, Shew_1668.
  3-Oxopropanoate <=> beta-Alanine. L-Alanine + 3-Oxopropanoate <=> Pyruvate + beta-Alanine (R00907, EC 2.6.1.18). Catalysed by beta-alanine--pyruvate transaminase: Shew_0966.
  beta-Alanine <=> 3-Oxopropanoate. beta-Alanine + 2-Oxoglutarate <=> 3-Oxopropanoate + L-Glutamate (R00908, EC 2.6.1.19). Catalysed by 4-aminobutyrate aminotransferase / (S)-3-amino-2-methylpropionate transaminase / 5-aminovalerate transaminase: Shew_3172.
  beta-Alanine => Pantothenate. ATP + (R)-Pantoate + beta-Alanine <=> AMP + Diphosphate + Pantothenate (R02473, EC 6.3.2.1). Catalysed by pantoate--beta-alanine ligase: Shew_3134.

Name of this pathway: beta-Alanine metabolism - Shewanella loihica
KEGG pathway slo00410
Class: Metabolism > Metabolism of other amino acids
